Mucin type O-glycan biosynthesis - Etheostoma cragini (Arkansas darter)
KEGG pathway ecra00512
Organism: Etheostoma cragini (Arkansas darter) (Eukaryotes > Animals > Fishes > other Teleostei)
Derived from the reference map by orthology, which does not show that the pathway is active here.
Class: Metabolism > Glycan biosynthesis and metabolism

O-glycan biosynthesis, mucin type core (module M00056, partly present)
Step 1: [Protein]-L-serine + UDP-N-acetyl-D-galactosamine => Tn antigen. UDP-N-acetyl-D-galactosamine + [Protein]-L-serine <=> UDP + Tn antigen (R05907, EC 2.4.1.41). Catalysed by polypeptide N-acetylgalactosaminyltransferase: galnt16 (117936246), galnt7 (117937250), 117938823, galnt17 (117942169), galnt2 (117942975), galnt18b (117944680), galnt9 (117945127), galnt1 (117945824), galnt6 (117947765), 117948725, galnt3 (117952792), 117953461, galnt13 (117953475), 117955331, 117956013, 117956724, galnt4 (117956909), galnt12 (117956945), galnt14 (117961004).
Step 2: Tn antigen => Thomsen-Friedenreich antigen. UDP-D-galactose + Tn antigen <=> UDP + Thomsen-Friedenreich antigen (R05908, EC 2.4.1.122). Catalysed by glycoprotein-N-acetylgalactosamine 3-beta-galactosyltransferase: c1galt1lb (117943918), c1galt1la (117947780), c1galt1a (117956694); C1GALT1-specific chaperone 1: c1galt1c1 (117951744).
Step 3: Thomsen-Friedenreich antigen => (Gal)1 (GalNAc)1 (GlcNAc)1 (Ser/Thr)1. UDP-N-acetyl-D-glucosamine + Thomsen-Friedenreich antigen <=> UDP + G00025 (R05912, EC 2.4.1.102). Catalysed by N-acetylglucosaminyltransferase 3, mucin type: gcnt3 (117949112); beta-1,6-N-acetylglucosaminyltransferase 4: gcnt4a (117945304), 117959163.
Step 4: From the product of step 1: Tn antigen => (GalNAc)1 (GlcNAc)1 (Ser/Thr)1. Reaction R05909. No gene is listed for this step.
Step 5: (GalNAc)1 (GlcNAc)1 (Ser/Thr)1 => (GalNAc)1 (GlcNAc)2 (Ser/Thr)1. UDP-N-acetyl-D-glucosamine + G00028 <=> UDP + G00029 (R05915, EC 2.4.1.148). Catalysed by N-acetylglucosaminyltransferase 3, mucin type: gcnt3.
Step 6: From the product of step 1: Tn antigen => (GalNAc)1 (GlcNAc)1 (Ser/Thr)1. Reaction R05910. No gene is listed for this step.

Further reactions
* Tn antigen => Sialyl-Tn antigen. CMP-N-acetylneuraminate + Tn antigen <=> CMP + Sialyl-Tn antigen (R05911, EC 2.4.3.3). Catalysed by alpha-N-acetylgalactosaminide alpha-2,6-sialyltransferase (sialyltransferase 7A): 117936449.
* Thomsen-Friedenreich antigen => Sialyl T antigen. CMP-N-acetylneuraminate + Thomsen-Friedenreich antigen <=> CMP + Sialyl T antigen (R05913, EC 2.4.3.4). Catalysed by beta-galactoside alpha-2,3-sialyltransferase (sialyltransferase 4A): 117956835; beta-galactoside alpha-2,3-sialyltransferase (sialyltransferase 4B): st3gal2 (117948446).
* Sialyl T antigen => (Gal)1 (GalNAc)1 (Neu5Ac)2 (Ser/Thr)1. CMP-N-acetylneuraminate + Sialyl T antigen <=> CMP + G00027 (R05914, EC 2.4.3.3, 2.4.3.7). Catalysed by N-acetylgalactosaminide alpha-2,6-sialyltransferase (sialyltransferase 7C): st6galnac3 (117953946); N-acetylgalactosaminide alpha-2,6-sialyltransferase (sialyltransferase 7D): st6galnac4 (117959873); alpha-N-acetylgalactosaminide alpha-2,6-sialyltransferase (sialyltransferase 7A): 117936449; alpha-N-acetylgalactosaminide alpha-2,6-sialyltransferase (sialyltransferase 7B): st6galnac (117936685).
* Thomsen-Friedenreich antigen => (Gal)1 (GalNAc)1 (Neu5Ac)1 (Ser/Thr)1. CMP-N-acetylneuraminate + Thomsen-Friedenreich antigen <=> CMP + G10794 (R12704, EC 2.4.3.3). Catalysed by alpha-N-acetylgalactosaminide alpha-2,6-sialyltransferase (sialyltransferase 7A): 117936449; alpha-N-acetylgalactosaminide alpha-2,6-sialyltransferase (sialyltransferase 7B): st6galnac.
* Thomsen-Friedenreich antigen => (Gal)1 (GalNAc)1 (GlcNAc)1 (Ser/Thr)1. UDP-N-acetyl-D-glucosamine + Thomsen-Friedenreich antigen <=> UDP + G13153 (R12705). Catalysed by beta-1,3-N-acetylglucosaminyltransferase 3: 117950580.
* (GalNAc)1 (GlcNAc)1 (Ser/Thr)1 => (Gal)1 (GalNAc)1 (GlcNAc)1 (Ser/Thr)1. UDP-D-galactose + G00031 <=> UDP + G00032 (R07628, EC 2.4.1.-). Catalysed by beta-1,4-galactosyltransferase 5: b4galt5 (117947486).
